Protein homeostasis > ubiquitin-proteasome system > N-degron pathways > Pro/N-degron pathway > GID ubiquitination complex > component GID5
Brassica rapa, MapMan bin assignment (PLAZA 5.0)

Identifier: 19.2.1.3.1.5
Parent bin: Protein homeostasis > ubiquitin-proteasome system > N-degron pathways > Pro/N-degron pathway > GID ubiquitination complex

Genes assigned to this bin (1):
- BraA06t23464Z
